AGORA2 Paraclostridium bifermentans MHMC 14: Beta-alanine metabolism
Organism: Paraclostridium bifermentans MHMC 14
3 reactions and 1 gene.
Reactions are grouped by the subsystem they have in other AGORA2 strains.

- 4-Aminobutanal + H2O + NAD+ => 4-Aminobutanoate + 2 H+ + NADH in the cytoplasm. Aminobutyraldehyde Dehydrogenase (EC 1.2.1.-, 1.2.1.19, 1.2.1.3), encoded by Paraclostridium_bifermentans_MHMC_14__.RAST.CDS.3017.
- 4-Aminobutanal + H2O + NADP+ <=> 4-Aminobutanoate + 2 H+ + NADPH in the cytoplasm. 4-Aminobutyraldehyde:nad[c]+ oxidoreductase (EC 1.2.1.3), encoded by Paraclostridium_bifermentans_MHMC_14__.RAST.CDS.3017.
- beta-Aminopropion aldehyde + H2O + NAD+ => beta-alanine + 2 H+ + NADH in the cytoplasm. Beta-Aminopropion Aldehyde:NAD+ Oxidoreductase, encoded by Paraclostridium_bifermentans_MHMC_14__.RAST.CDS.3017.